# Cell cycle organisation > cytokinesis > phragmoplast disassembly > Katanin ATP-dependent microtubule severing complex

Organism: Asparagus officinalis
Source: MapMan bin assignment (PLAZA 5.0)

Cell cycle organisation > cytokinesis > phragmoplast disassembly > Katanin ATP-dependent microtubule severing complex > regulatory component (2):
- evm.TU.AsparagusV1_07.2138.V1.1
- evm.TU.AsparagusV1_03.2222.V1.1

Identifier: 13.4.4.2
Parent bin: Cell cycle organisation > cytokinesis > phragmoplast disassembly
Child terms with annotated genes: Cell cycle organisation > cytokinesis > phragmoplast disassembly > Katanin ATP-dependent microtubule severing complex > regulatory component (2)
